# Spliceosome - Saimiri boliviensis boliviensis (Bolivian squirrel monkey)
KEGG pathway sbq03040
Organism: Saimiri boliviensis boliviensis (Bolivian squirrel monkey) (Eukaryotes > Animals > Mammals > Primates)
The steps and any description are KEGG's general ones. This genome's genes are matched to them by orthology.
Class: Genetic Information Processing > Transcription

[Genes]
- HSPA8 (101032912): heat shock cognate 71 kDa protein [K03283]
- HSPA1A (101049152): heat shock 70 kDa protein 1A/1B [K03283]
- HSPA1L (101049467): heat shock 70 kDa protein 1-like [K03283]
- HSPA6 (101050736): heat shock 70 kDa protein 6 [K03283]
- SNW1 (101034383): SNW domain-containing protein 1 [K06063]
- 101051497: SNW domain-containing protein 1 [K06063]
- PPIE (101040503): peptidyl-prolyl isomerase E (cyclophilin E) [K09564; EC 5.2.1.8]
- PPIH (101052928): peptidyl-prolyl isomerase H (cyclophilin H) [K09567; EC 5.2.1.8]
- PRPF19 (101045286): pre-mRNA-processing factor 19 [K10599; EC 2.3.2.27]
- SNRPB (101049442): small nuclear ribonucleoprotein B and B' [K11086]
- SNRPD1 (101050303): small nuclear ribonucleoprotein D1 [K11087]
- SNRPD3 (104652959): small nuclear ribonucleoprotein D3 [K11088]
- SNRPA (101044166): U1 small nuclear ribonucleoprotein A [K11091]
- SNRPA1 (101044575): U2 small nuclear ribonucleoprotein A' [K11092]
- SNRNP70 (101052436): U1 small nuclear ribonucleoprotein 70kDa [K11093]
- SNRPB2 (101033500): U2 small nuclear ribonucleoprotein B'' [K11094]
- 101054028: U2 small nuclear ribonucleoprotein B'' [K11094]
- SNRPC (101029316): U1 small nuclear ribonucleoprotein C [K11095]
- SNRPE (101035207): small nuclear ribonucleoprotein E [K11097]
- 101049848: small nuclear ribonucleoprotein E [K11097]
- 101031875: small nuclear ribonucleoprotein F-like [K11098]
- SNRPG (101046782): small nuclear ribonucleoprotein G [K11099]
- SART1 (101045824): U4/U6.U5 tri-snRNP-associated protein 1 [K11984]
- LSM2 (101050747): U6 snRNA-associated Sm-like protein LSm2 [K12621]
- LSM3 (101054153): U6 snRNA-associated Sm-like protein LSm3 [K12622]
- LSM4 (101034609): U6 snRNA-associated Sm-like protein LSm4 [K12623]
- LSM5 (101030216): U6 snRNA-associated Sm-like protein LSm5 [K12624]
- LSM6 (101034212): U6 snRNA-associated Sm-like protein LSm6 [K12625]
- LSM7 (101029572): U6 snRNA-associated Sm-like protein LSm7 [K12626]
- LSM8 (104652219): U6 snRNA-associated Sm-like protein LSm8 [K12627]
- PRPF4 (101054147): U4/U6 small nuclear ribonucleoprotein PRP4 [K12662]
- PPIL1 (101044460): peptidyl-prolyl cis-trans isomerase-like 1 [K12733; EC 5.2.1.8]
- 101029802: heterogeneous nuclear ribonucleoprotein A1-like [K12741]
- HNRNPA3 (101030050): heterogeneous nuclear ribonucleoprotein A3 [K12741]
- 101046194: heterogeneous nuclear ribonucleoprotein A1 [K12741]
- DDX46 (101039195): ATP-dependent RNA helicase DDX46/PRP5 [K12811; EC 5.6.2.7]
- 101036182: ATP-dependent RNA helicase UAP56/SUB2 [K12812; EC 5.6.2.7]
- DDX39B (101038331): ATP-dependent RNA helicase UAP56/SUB2 [K12812; EC 5.6.2.7]
- DHX16 (101036407): pre-mRNA-splicing factor ATP-dependent RNA helicase DHX16 [K12813; EC 5.6.2.6]
- DHX38 (101032588): pre-mRNA-splicing factor ATP-dependent RNA helicase DHX38/PRP16 [K12815; EC 5.6.2.6]
- CDC40 (101047081): pre-mRNA-processing factor 17 [K12816]
- PRPF18 (101038233): pre-mRNA-splicing factor 18 [K12817]
- DHX8 (101041719): ATP-dependent RNA helicase DHX8/PRP22 [K12818; EC 5.6.2.6]
- SLU7 (101046226): pre-mRNA-processing factor SLU7 [K12819]
- DHX15 (101046828): pre-mRNA-splicing factor ATP-dependent RNA helicase DHX15/PRP43 [K12820; EC 5.6.2.6]
- PRPF40A (101051013): pre-mRNA-processing factor 40 [K12821]
- PRPF40B (101052091): pre-mRNA-processing factor 40 [K12821]
- RBM25 (101052439): RNA-binding protein 25 [K12822]
- DDX5 (101044489): probable ATP-dependent RNA helicase DDX5 [K12823; EC 5.6.2.7]
- TCERG1 (101041024): transcription elongation regulator 1 [K12824]
- SF3A1 (101048279): splicing factor 3A subunit 1 [K12825]
- SF3A2 (101038448): splicing factor 3A subunit 2 [K12826]
- 101043899: splicing factor 3A subunit 2 [K12826]
- SF3A3 (101035933): splicing factor 3A subunit 3 [K12827]
- SF3B1 (101042346): splicing factor 3B subunit 1 isoform X1 [K12828]
- SF3B2 (101048575): splicing factor 3B subunit 2 [K12829]
- SF3B3 (101050172): splicing factor 3B subunit 3 [K12830]
- SF3B4 (101051896): splicing factor 3B subunit 4 [K12831]
- SF3B5 (101040015): splicing factor 3B subunit 5 [K12832]
- SF3B6 (101036122): pre-mRNA branch site protein p14 [K12833]
- PHF5A (101030966): PHD finger-like domain-containing protein 5A [K12834]
- 101044151: PHD finger-like domain-containing protein 5A [K12834]
- DDX42 (101037141): ATP-dependent RNA helicase DDX42 [K12835; EC 5.6.2.7]
- U2AF1 (101033677): splicing factor U2AF 35 kDa subunit [K12836]
- U2AF1L4 (101034669): splicing factor U2AF 35 kDa subunit [K12836]
- U2AF2 (101027549): splicing factor U2AF 65 kDa subunit [K12837]
- PUF60 (101030186): poly(U)-binding-splicing factor PUF60 [K12838]
- SMNDC1 (101035523): survival of motor neuron-related-splicing factor 30 [K12839]
- RBM17 (101036265): splicing factor 45 [K12840]
- CHERP (101054364): calcium homeostasis endoplasmic reticulum protein [K12841]
- U2SURP (101037720): U2-associated protein SR140 [K12842]
- PRPF3 (101039999): U4/U6 small nuclear ribonucleoprotein PRP3 [K12843]
- PRPF31 (101027743): U4/U6 small nuclear ribonucleoprotein PRP31 [K12844]
- NHP2L1 (101028525): U4/U6 small nuclear ribonucleoprotein SNU13 [K12845]
- SNRNP27 (101051332): U4/U6.U5 tri-snRNP-associated protein 3 [K12846]
- USP39 (101031448): U4/U6.U5 tri-snRNP-associated protein 2 [K12847]
- ZMAT2 (101052162): U4/U6.U5 tri-snRNP component SNU23 [K12848]
- PRPF38A (101037315): pre-mRNA-splicing factor 38A [K12849]
- PRPF38B (101050130): pre-mRNA-splicing factor 38B [K12850]
- EFTUD2 (101045036): 116 kDa U5 small nuclear ribonucleoprotein component [K12852]
- SNRNP200 (101028580): pre-mRNA-splicing helicase BRR2 [K12854; EC 5.6.2.6]
- PRPF6 (104652130): pre-mRNA-processing factor 6 [K12855]
- PRPF8 (101041735): pre-mRNA-processing factor 8 [K12856]
- SNRNP40 (101051539): Prp8 binding protein [K12857]
- DDX23 (101040836): ATP-dependent RNA helicase DDX23/PRP28 [K12858; EC 5.6.2.7]
- TXNL4A (101048726): U5 snRNP protein, DIM1 family [K12859]
- CDC5L (101045004): pre-mRNA-splicing factor CDC5/CEF1 [K12860]
- BCAS2 (101034025): pre-mRNA-splicing factor SPF27 [K12861]
- PLRG1 (101044274): pleiotropic regulator 1 [K12862]
- CWC15 (101045677): protein CWC15 [K12863]
- CTNNBL1 (101054210): beta-catenin-like protein 1 [K12864]
- PQBP1 (101028129): polyglutamine-binding protein 1 [K12865]
- 101029170: polyglutamine-binding protein 1 [K12865]
- WBP11 (101040379): WW domain-binding protein 11 [K12866]
- XAB2 (101032366): pre-mRNA-splicing factor SYF1 [K12867]
- 101039991: pre-mRNA-splicing factor SYF1 [K12867]
- SYF2 (101030873): pre-mRNA-splicing factor SYF2 [K12868]
- CRNKL1 (101050886): crooked neck-like protein 1 [K12869]
- ISY1 (101044592): pre-mRNA-splicing factor ISY1 [K12870]
- CCDC12 (101033985): coiled-coil domain-containing protein 12 [K12871]
- RBM22 (101046438): pre-mRNA-splicing factor RBM22/SLT11 [K12872]
- BUD31 (101038046): bud site selection protein 31 [K12873]
- AQR (101037409): intron-binding protein aquarius [K12874]
- ACIN1 (101035336): apoptotic chromatin condensation inducer in the nucleus [K12875]
- RBM8A (101040774): RNA-binding protein 8A [K12876]
- MAGOH (101034159): protein mago nashi [K12877]
- MAGOHB (101047603): protein mago nashi [K12877]
- THOC1 (101052441): THO complex subunit 1 [K12878]
- THOC2 (101030860): THO complex subunit 2 [K12879]
- THOC3 (101033930): THO complex subunit 3 [K12880]
- ALYREF (101047063): THO complex subunit 4 [K12881]
- NCBP1 (101052302): nuclear cap-binding protein subunit 1 [K12882]
- NCBP2 (101034821): nuclear cap-binding protein subunit 2 [K12883]
- HNRNPC (101051346): heterogeneous nuclear ribonucleoprotein C1/C2 [K12884]
- HNRNPK (101051352): heterogeneous nuclear ribonucleoprotein K [K12886]
- 101037318: heterogeneous nuclear ribonucleoprotein M [K12887]
- HNRNPM (101039009): heterogeneous nuclear ribonucleoprotein M [K12887]
- HNRNPU (101040495): heterogeneous nuclear ribonucleoprotein U [K12888]
- SRSF1 (101048124): serine/arginine-rich splicing factor 1 [K12890]
- SRSF8 (101031882): serine/arginine-rich splicing factor 2/8 [K12891]
- SRSF2 (101052045): serine/arginine-rich splicing factor 2/8 [K12891]
- SRSF3 (101040628): serine/arginine-rich splicing factor 3 [K12892]
- SRSF4 (101028976): serine/arginine-rich splicing factor 4/5/6 [K12893]
- SRSF6 (101037943): serine/arginine-rich splicing factor 4/5/6 [K12893]
- SRSF5 (101045545): serine/arginine-rich splicing factor 4/5/6 [K12893]
- SRSF7 (101046097): serine/arginine-rich splicing factor 7 [K12896]
- TRA2A (101039308): transformer-2 protein homolog alpha isoform X1 [K12897]
- TRA2B (101052566): transformer-2 protein homolog beta isoform X1 [K12897]
- SRSF10 (101036561): serine/arginine-rich splicing factor 10 isoform X3 [K12900]
- EIF4A3 (101041749): ATP-dependent RNA helicase [K13025; EC 5.6.2.7]
- SF1 (101030675): splicing factor 1 [K13095]
- 101046242: splicing factor 1 [K13095]
- FUS (101037596): RNA-binding protein FUS [K13098]
- 101046669: RNA-binding protein FUS [K13098]
- GPKOW (101032468): G patch domain and KOW motifs-containing protein [K13101]
- BUD13 (101041067): pre-mRNA-splicing factor CWC26 [K13106]
- RBMX2 (101043328): RNA-binding motif protein, X-linked 2 [K13107]
- SNIP1 (101038157): smad nuclear-interacting protein 1 [K13108]
- 101051700: smad nuclear-interacting protein 1 [K13108]
- THOC5 (101049837): THO complex subunit 5 [K13174]
- THOC6 (101041001): THO complex subunit 6 [K13175]
- THOC7 (101038816): THO complex subunit 7 [K13176]
- CASC3 (101031763): protein CASC3 [K14323]
- SRSF9 (101050242): serine/arginine-rich splicing factor 9 [K21123]
- CWC25 (101041017): pre-mRNA-splicing factor CWC25 [K28450]
- CCDC94 (101037966): splicing factor YJU2 [K28527]
